Tyrosine metabolism in unclassified Ruminococcaceae (metagenomic species pangenome msp_1013)
Subsystem of Gut microbiome atlas model msp_1013, a genome-scale metabolic model of unclassified Ruminococcaceae (metagenomic species pangenome msp_1013). It holds 4 reactions.
The model file names no subsystems; reactions are grouped by the subsystem or pathway that their identifiers have in BiGG, VMH, KEGG or MetaCyc, so a group may be only a fragment of its pathway.

1. 4-Hydroxyphenylacetate:CoA ligase (AMP-forming), EC 6.2.1.30, 6.2.1.-
   ATP + CoA + H+ + 4-Hydroxyphenylacetate -> PPi + AMP + 4-Hydroxyphenylacetyl-CoA  (cytosol)

2. 5-carboxymethyl-2-hydroxymuconic-semialdehyde:NAD+ oxidoreductase, EC 1.2.1.45, 1.2.1.60
   H2O + NAD + 5-Carboxymethyl-2-hydroxymuconic semialdehyde -> NADH + 2 H+ + 5-Carboxymethyl-2-hydroxymuconate  (cytosol)

3. 5-Carboxymethyl-2-hydroxymuconic-semialdehyde:NADP+ oxidoreductase, EC 1.2.1.45
   H2O + NADP + 5-Carboxymethyl-2-hydroxymuconic semialdehyde -> NADPH + 2 H+ + 5-Carboxymethyl-2-hydroxymuconate  (cytosol)

4. 3,4-Dihydroxyphenylethyleneglycol:NAD+ oxidoreductase, EC 1.1.1.1
   NADH + H+ + 3,4-Dihydroxymandelaldehyde -> NAD + 3,4-Dihydroxyphenylethyleneglycol  (cytosol)